A KEGG organism pathway
Organism: Fibrella aestuarina (Prokaryotes > Bacteria > Bacteroidota > Fibrella)
Genes are placed on KEGG's reference pathway by orthology. The organism may not use every step.

[Reactions]
  (5S,6S)-6-Amino-5-hydroxycyclohexa-1,3-diene-1-carboxylate <=> (1R,6S)-6-Amino-5-oxocyclohex-2-ene-1-carboxylate (R09707, EC 5.3.3.17). Catalysed by trans-2,3-dihydro-3-hydroxyanthranilate isomerase: phzF (FAES_4899).
  Chorismate => Anthranilate. Chorismate + L-Glutamine <=> Anthranilate + Pyruvate + L-Glutamate (R00986, EC 4.1.3.27). Catalysed by anthranilate synthase component I: FAES_0485; anthranilate synthase component II: FAES_0484.

The pathway described above: Phenazine biosynthesis - Fibrella aestuarina
KEGG pathway fae00405
Class: Metabolism > Biosynthesis of other secondary metabolites
